Tetrahydrofolate interconversion in Nocardioides mangrovicus

Class: One-carbon metabolism. Proteins placed by automatic annotation (unreviewed entries).

Member: glycine hydroxymethyltransferase (EC 2.1.2.1). Genes: glyA (D9V37_11705, A0A3L8P2M0)
  (6R)-5,10-methylene-5,6,7,8-tetrahydrofolate + glycine + H2O = (6S)-5,6,7,8-tetrahydrofolate + L-serine [RHEA:15481]
Member: methylenetetrahydrofolate reductase (NADH) (EC 1.5.1.54); methylenetetrahydrofolate reductase [NAD(P)H] (EC 1.5.1.20). Genes: metF (D9V37_10150, A0A3L8P0I0)
  (6S)-5-methyl-5,6,7,8-tetrahydrofolate + NAD(+) = (6R)-5,10-methylene-5,6,7,8-tetrahydrofolate + NADH + H(+) [RHEA:19821]
Member: methylenetetrahydrofolate dehydrogenase (NADP(+)) (EC 1.5.1.5); methenyltetrahydrofolate cyclohydrolase (EC 3.5.4.9). Genes: folD (D9V37_09220, A0A3L8P432)
  (6R)-5,10-methylene-5,6,7,8-tetrahydrofolate + NADP(+) = (6R)-5,10-methenyltetrahydrofolate + NADPH [RHEA:22812]
  (6R)-5,10-methenyltetrahydrofolate + H2O = (6R)-10-formyltetrahydrofolate + H(+) [RHEA:23700]
Other members. Genes: D9V37_16945 (A0A3L8NXC8)
